# Arachidonic acid metabolism - Corylus avellana (European hazelnut)
KEGG pathway cave00590
Organism: Corylus avellana (European hazelnut) (Eukaryotes > Plants > Eudicots > Birch family)
Projected from a reference pathway through KEGG orthologs, so not all of it need apply to this organism.
Class: Metabolism > Lipid metabolism

Reactions
- Phosphatidylcholine <=> Arachidonate. Phosphatidylcholine + H2O <=> 1-Acyl-sn-glycero-3-phosphocholine + Arachidonate (R01317, EC 3.1.1.4). Catalysed by secretory phospholipase A2: 132163590, 132182986; TAG lipase / steryl ester hydrolase / phospholipase A2 / LPA acyltransferase: SDP1-LIKE (132191561), 132183265.
- Prostaglandin H2 <=> Prostaglandin E2 (R02265, EC 5.3.99.3). Catalysed by microsomal prostaglandin-E synthase 2: 132189862, 132184441.
- Prostaglandin E2 => Prostaglandin F2alpha. Prostaglandin F2alpha + NADP+ <=> Prostaglandin E2 + NADPH + H+ (R02581, EC 1.1.1.184, 1.1.1.189). Catalysed by carbonyl reductase 1: 132176394, 132167637.
- Leukotriene A4 => Leukotriene B4. Leukotriene A4 + H2O <=> Leukotriene B4 (R03057, EC 3.3.2.6). Catalysed by leukotriene-A4 hydrolase: 132186825.
- Leukotriene C4 => Leukotriene D4. Leukotriene C4 + H2O <=> Leukotriene D4 + L-Glutamate (R09875, EC 3.4.19.14). Catalysed by gamma-glutamyltranspeptidase / glutathione hydrolase / leukotriene-C4 hydrolase: GGT4 (132165567), 132165674, 132171829.
